Organism: Antrihabitans stalactiti. Proteins placed by automatic annotation (unreviewed entries).

Other members. Genes: pafA (FGL95_27150, A0A848KJ35), pup (FGL95_27120, A0A848KKB9), prcA (FGL95_27130, A0A848KKP9), prcB (FGL95_27125, A0A848KR08)

Pathway: proteasomal Pup-dependent pathway (protein degradation) in Antrihabitans stalactiti.
